Type III secretion system in Celerinatantimonas diazotrophica

Genome GCF_914590485.1 (Gammaproteobacteria); 6 of 37 orthologous groups present.

- FlgN, Flagellar biosynthesis/type III secretory pathway chaperone FlgN (COG3418): LDO33_RS06285 (WP_131913075.1, 139 aa)
- MltE, Lytic murein transglycosylase or regulatory protein (may contain LysM/invasin domain), includes type III secretion system proteins IagB/IpgF/YsaH (COG0741): LDO33_RS05730 (WP_131913690.1, 648 aa), LDO33_RS05765 (WP_131913696.1, 394 aa), LDO33_RS08185 (WP_224055017.1, 223 aa)
- SctL, Flagellar biosynthesis/Type III secretion system stator protein FliH/YscL/OrgB/HrpE, SctL family (COG1317): LDO33_RS06520 (WP_131913030.1, 342 aa)
- SctN, Flagellar biosynthesis/Type III secretion system ATPase FliI/YscN/InvC/EscN, SctN family (COG1157): LDO33_RS06525 (WP_224055005.1, 446 aa)
- SctQ, Flagellar biosynthesis/Type III secretion system protein FliN/YscQ/SpaO/HrcQ, SctQ family (COG1886): LDO33_RS06550 (WP_131913024.1, 133 aa)
- YlqH, Type III secretion system substrate exporter, FlhB-like (COG2257): LDO33_RS06650 (WP_131913006.1, 100 aa)
Not found in this genome: LcrH (COG6021), LcrQ (COG6030), SctA (COG6009), SctB (COG6010), SctD (COG6011), SctE (COG5613), SctF (COG6012), SctG (COG3126), SctI (COG6013), SctJ (COG4669), SctK (COG6014), SctO (COG6015), SctP (COG6016), SctR (COG4790), SctS (COG4794), SctT (COG4791), SctU (COG4792), SctV (COG4789), SctW (COG6017), SycN (COG6023), TyeA (COG6024), YopE (COG6025), YopH (COG5599), YopM (COG4886), YopP (COG6026), YopR (COG6028), YopT (COG6029), YscB (COG6020), YscE (COG6019), YscG (COG6018), YscX (COG6022)
